Organism: Zostera marina
Source: MapMan bin assignment (PLAZA 5.0)

Genes assigned to this bin (1):
- Zosma05g25230

MapMan bin: Cell cycle organisation > cell cycle control > cyclin-dependent regulation > cyclin-dependent protein kinase complex > catalytic component CDKF
Identifier: 13.1.1.2.6
Parent bin: Cell cycle organisation > cell cycle control > cyclin-dependent regulation > cyclin-dependent protein kinase complex
